One subsystem of Chaetoceros_gracilis (zimmermann-kogadeeva-group/Practical_Metabolic_modelling), a genome-scale metabolic model of Chaetoceros neogracilis: 6 reactions and 8 genes.
The model file names no subsystems; reactions are grouped by the subsystem or pathway that their identifiers have in BiGG, VMH, KEGG or MetaCyc, so a group may be only a fragment of its pathway.

reaction | equation | compartment | EC | gene rule | PMID
Asparagine synthase (glutamine-hydrolysing) | L-Aspartate + ATP + L-Glutamine + H2O → AMP + L-Asparagine + L-Glutamate + H+ + Diphosphate | cytosol | 6.3.5.4 | g7690_t1 or g8246_t1 or g9853_t1 | -
Glutamine phosphoribosyldiphosphate amidotransferase | L-Glutamine + H2O + 5-Phospho-alpha-D-ribose 1-diphosphate → L-Glutamate + Diphosphate + 5-Phosphoribosylamine | cytosol | 2.4.2.14 | g4721_t1 or g8023_t1 | -
Carbamoyl-phosphate synthase (glutamine-hydrolysing) | 2 ATP + L-Glutamine + H2O + Bicarbonate → 2 ADP + Carbamoyl phosphate + L-Glutamate + 2 H+ + Phosphate | cytosol | 6.3.5.5 | g7274_t1 | -
ASPCTn | L-Aspartate + Carbamoyl phosphate ⇌ Phosphate + H+ + N-Carbamoyl-L-aspartate | cytosol | 2.1.3.2 | - | -
Adenylosuccinate synthetase | L-Aspartate + GTP + IMP → Phosphate + GDP + 2 H+ + N6-(1,2-Dicarboxyethyl)-AMP | cytosol | 6.3.4.4 | g11412_t1 | -
Argininosuccinate lyase | N-(L-Arginino)succinate ⇌ L-Arginine + Fumarate | cytosol | 4.3.2.1 | g9802_t1 | -

Genes: g7690_t1, g8246_t1, g9853_t1, g4721_t1, g8023_t1, g7274_t1, g11412_t1, g9802_t1

Subsystem: Alanine Aspartate and Glutamate Metabolism